# Secondary metabolism > terpenoids > carotenoid biosynthesis > xanthophylls > neoxanthin biosynthesis cofactor (NXD1)

Organism: Oryza sativa Kitaake
Source: MapMan bin assignment (PLAZA 5.0)

Genes assigned to this bin (1):
- OsKitaake10g147900

Identifier: 9.1.6.2.5
Parent bin: Secondary metabolism > terpenoids > carotenoid biosynthesis > xanthophylls
